# Ogataea parapolymorpha DL-1 (Ogapa1)

Carbohydrate-active enzymes of this genome, by CAZy family (JGI protein ids).
Taxonomy ID: 871575
Lineage: cellular organisms; Eukaryota; Opisthokonta; Fungi; Dikarya; Ascomycota; saccharomyceta; Saccharomycotina; Pichiomycetes; Pichiales; Pichiaceae; Ogataea; Ogataea parapolymorpha
PMID: 24279325
Glycoside Hydrolases (GH) in 50 proteins; GlycosylTransferases (GT) in 79 proteins; Carbohydrate Esterases (CE) in 2 proteins; Auxiliary Activitys (AA) in 8 proteins; Carbohydrate-Binding Modules (CBM) in 13 proteins

GH3 (4): 1147; 603; 4433; 2700
GH5 (4): 2049; 3436; 1686; 4814
GH13 (1): 4658
GH13+GH133 (1): 1971
GH15 (1): 4107
GH16 (2): 5293; 2669
GH17 (5): 5304; 4788; 3687; 4216; 5140
GH18 (2): 1704; 3944
GH18+CBM19 (1): 918
GH31 (1): 503
GH37 (1): 2838
GH38 (1): 1449
GH47 (2): 4050; 2233
GH63 (1): 478
GH65+CBMnc (1): 3271
GH72 (3): 2907; 4728; 3756
GH72+CBM43 (3): 4226; 4103; 4104
GH76 (3): 347; 4199; 4663
GH78 (1): 4434
GH81 (2): 1658; 4670
GH85 (1): 2214
GH125 (1): 4008
GH132 (3): 3142; 4756; 1448
GHnc (3): 1397; 3452; 4617
GT1 (3): 1041; 4885; 1860
GT2 (6): 5257; 322; 1435; 486; 4263; 1963
GT3 (1): 1590
GT4 (3): 687; 3843; 314
GT8 (2): 2078; 304
GT15 (12): 4356; 4625; 4357; 4355; 1614; 2270; 5288; 2677; 4080; 3983; 3140; 4095
GT20 (3): 2420; 2181; 4063
GT21 (1): 3865
GT22 (2): 516; 3242
GT24 (1): 5279
GT32 (10): 3655; 3796; 4044; 3907; 4450; 4045; 284; 4449; 5287; 922
GT33 (1): 3468
GT34 (3): 4235; 19; 3975
GT35 (1): 3868
GT39 (5): 4035; 1824; 4087; 3679; 497
GT48 (3): 3028; 4105; 3853
GT50 (1): 3597
GT57 (2): 4650; 3686
GT58 (1): 871
GT59 (1): 836
GT62 (4): 3388; 5062; 1787; 3480
GT66 (1): 2345
GT71 (11): 4365; 901; 489; 5286; 1525; 4091; 4043; 3210; 2583; 2461; 2666
GT91 (1): 453
CE4 (2): 4113; 1913
AA1 (2): 4310; 3310
AA2 (2): 2254; 1439
AA3 (1): 2824
AA6 (3): 1573; 2616; 2615
CBM1 (1): 138
CBM21 (2): 1827; 4651
CBM48 (4): 2302; 1759; 2438; 931
CBM48+GH13 (1): 2388